EMBL GEMs Thermobaculum terrenum ATCC BAA 798: Phosphate and sulfur
Organism: Thermobaculum terrenum ATCC BAA 798
8 reactions and 1 gene.
The model file names no subsystems; reactions are grouped by the subsystem or pathway that their identifiers have in BiGG, VMH, KEGG or MetaCyc, so a group may be only a fragment of its pathway.

- O2 + Ethanesulfonate + Flavin mononucleotide reduced => Acetaldehyde + FMN + H+ + H2O + Sulfite in the cytosol. FMN dependent monooxygenase  ethanesulfonate, encoded by WP_012876155.1.
- 4 H+ + 3 NADPH + Sulfite => 3 H2O + Hydrogen sulfide + 3 NADP+ in the cytosol. Sulfite reductase  NADPH2 (EC 1.8.1.2), no gene assigned.
- Methanesulfonate + O2 + Flavin mononucleotide reduced => Formaldehyde + FMN + H+ + H2O + Sulfite in the cytosol. FmnRD dependent monooxygenase  methanesulfonate, encoded by WP_012876155.1.
- O2 + Butanesulfonate + Flavin mononucleotide reduced => Butanal + FMN + H+ + H2O + Sulfite in the cytosol. FMN dependent monooxygenase  butanesulfonate, encoded by WP_012876155.1.
- O2 + Flavin mononucleotide reduced + Hexanesulfonate => FMN + H+ + H2O + Sulfite + Hexanal in the cytosol. FMN dependent monooxygenase  hexanesulfonate, encoded by WP_012876155.1.
- O2 + Taurine + Flavin mononucleotide reduced => FMN + H+ + H2O + Sulfite + Aminoacetaldehyde in the cytosol. FMN dependent monooxygenase  taurine, encoded by WP_012876155.1.
- O2 + Flavin mononucleotide reduced + Sulfoacetate => FMN + Glyoxylate + H+ + H2O + Sulfite in the cytosol. FMN dependent monooxygenase  sulfoacetate, encoded by WP_012876155.1.
- O2 + Flavin mononucleotide reduced + Isethionate => FMN + Glycolaldehyde + H+ + H2O + Sulfite in the cytosol. FMN dependent monooxygenase  isethionate, encoded by WP_012876155.1.